Organism: Oncorhynchus tshawytscha. Proteins placed by automatic annotation (unreviewed entries).

Sub-pathway: N-formimidoyl-L-glutamate from L-histidine
Step 1 of 3: histidine ammonia-lyase (EC 4.3.1.3). Genes: HAL (A0A8C8CL96), CERKL (A0A8C8FKX1)
  L-histidine = trans-urocanate + NH4(+) [RHEA:21232]
Step 2 of 3: urocanate hydratase (EC 4.2.1.49). Genes: UROC1 (A0A8C8CYC9)
  4-imidazolone-5-propanoate = trans-urocanate + H2O [RHEA:13101]
Step 3 of 3: imidazolonepropionase (EC 3.5.2.7). Genes: ENSOTSG00005010276.2 (A0A8C8DCH6), AMDHD1 (A0A8C8EIK7)
  4-imidazolone-5-propanoate + H2O = N-formimidoyl-L-glutamate [RHEA:23660]

Not placed at a step:
Other members. Genes: FTCD (A0A8C8CLI5), UROC1 (A0A8C8EPS1)

Pathway: L-histidine degradation into L-glutamate (amino-acid degradation) in Oncorhynchus tshawytscha.
